Organism: Zosterops hypoxanthus. Proteins placed by automatic annotation (unreviewed entries).

Member: aminocarboxymuconate-semialdehyde decarboxylase (EC 4.1.1.45). Genes: Acmsd (ZOSHYP_R14042, A0A7L2L4W8)
  (2Z,4Z)-2-amino-3-carboxymuconate 6-semialdehyde + H(+) = 2-aminomuconate 6-semialdehyde + CO2 [RHEA:16557]

Pathway: quinolate metabolism (secondary metabolite metabolism) in Zosterops hypoxanthus.
